Target: Phf13
Organism: Mus musculus (translated from human by orthology)
Evidence: text mining, prediction, high-throughput screens or automatic expansion of pathway diagrams; not curated as such by hand
Identifier: Q8K2W6
Protein name: PHD finger protein 13

Text-mined or predicted regulation:
1. Mitf (Microphthalmia-associated transcription factor) regulates transcription of Phf13 [PAZAR, DoRothEA confidence D; PMID 21258399]
2. Transcription factors without a cited paper, each regulates transcription of Phf13: Egr1, Ets1, Six5, Zbtb7a [ENCODE-proximal]; Gata3, Tfap2c [PAZAR, DoRothEA confidence D]; Srebf1, Thap1 [ReMap, DoRothEA confidence D]